Purine nucleoside salvage in Sediminicola luteus

Class: Purine metabolism. Proteins placed by automatic annotation (unreviewed entries).

Other members. Genes: B7P33_01020 (A0A2A4GD53)
